RNA Polymerase II Transcription Elongation

Organism: Caenorhabditis elegans
Source: Reactome R-CEL-75955; GO: transcription elongation by RNA polymerase II (GO:0006368)

Inferred computationally, by protein orthology, from the curated human pathway; names of forms and residue numbers follow that pathway's proteins.

Evidence (PubMed): 12676794, 14550628, 11018013

Parent pathway: RNA Polymerase II Transcription
Child pathways:
- Formation of the Early Elongation Complex
- Formation of RNA Pol II elongation complex

Steps in order:

Reaction 1: Addition of nucleotides leads to transcript elongation
Equation: Elongation complex + NTP => Processive elongation complex + TFIIH
Compartment: nucleoplasm
Where:
  Elongation complex = complex of PAF1C, IWS1 (F13B12.1), emb-5, Early elongation complex with hyperphosphorylated Pol II CTD, TFIIH, Elongin Complex, TCEA1 (T24H10.1), FACT complex
  PAF1C = complex of cdc-73, WDR61 (F02E9.10), Ghost homologue of RTF1, leo-1, pafo-1, ctr-9
  Early elongation complex with hyperphosphorylated Pol II CTD = complex of ell-1, P-TEFb complex, eaf-1, Ghost homologue of MLLT3, RNA Polymerase II holoenzyme complex (hyperphosphorylated):TFIIF complex, Ghost homologue of AFF4, template:capped transcript hybrid, NELF complex, eaf-1, Ghost homologue of MLLT1, DSIF complex, fcp-1
  P-TEFb complex = complex of CDK9 (cdk-9), CCNT1,CCNT2,CCNK
  CCNT1,CCNT2,CCNK = any of ccnk-1, Homologues of CCNT1, cit-1.1(1-730)
  Homologues of CCNT1 = any of cit-1.2, cit-1.1(1-726)
  RNA Polymerase II holoenzyme complex (hyperphosphorylated):TFIIF complex = complex of TFIIF, RNA Polymerase II holoenzyme complex (hyperphosphorylated)
  TFIIF = complex of gtf-2f2, gtf-2f1
  RNA Polymerase II holoenzyme complex (hyperphosphorylated) = complex of rpb-8, rpb-11, rpb-6, rpb-7, POLR2L (rpb-10), p-S2,S5(CTD)-POLR2A (ama-1), POLR2B (rpb-2), rpb-12, rpb-5, rpb-3, rpb-4, POLR2I (rpb-9)
  p-S2,S5(CTD)-POLR2A (ama-1): with O-phospho-L-serine at 1843, O-phospho-L-serine at 1847, O-phospho-L-serine at 1850, O-phospho-L-serine at 1857, O-phospho-L-serine at 1861, O-phospho-L-serine at 1864, O-phospho-L-serine at 1868, O-phospho-L-serine at 1871, O-phospho-L-serine at 1875, O-phospho-L-serine at 1878, O-phospho-L-serine at 1882, O-phospho-L-serine at 1889, O-phospho-L-serine at 1892, O-phospho-L-serine at 1896, O-phospho-L-serine at 1899, O-phospho-L-serine at 1906, O-phospho-L-serine at 1910, O-phospho-L-serine at 1913, O-phospho-L-serine at 1917, O-phospho-L-serine at 1920, O-phospho-L-serine at 1924, O-phospho-L-serine at 1927, O-phospho-L-serine at 1931, O-phospho-L-serine at 1934
  NELF complex = complex of Ghost homologue of NELFB, Ghost homologue of NELFA, Ghost homologue of NELFE, Ghost homologue of NELFCD
  DSIF complex = complex of phospho-spt-5, spt-4
  phospho-spt-5: with phosphorylated residue
  TFIIH = complex of xpb-1, gtf-2H2C, gtf-2H5, gtf-2h3, gtf-2h4, xpd-1, gtf-2h1, CAK
  CAK = complex of CDK7 (cdk-7), cyh-1, mnat-1
  Elongin Complex = complex of tceb-3, Elongin B:C complex
  Elongin B:C complex = complex of elc-1, elb-1
  FACT complex = complex of spt-16, hmg-4
  NTP = nucleoside 5'-triphoshate(4-)
  Processive elongation complex = complex of ell-1, IWS1 (F13B12.1), P-TEFb complex, Elongating transcript in processive Pol II mediated elongation, Ghost homologue of MLLT3, Ghost homologue of AFF4, TCEA1 (T24H10.1), eaf-1, NTP, PAF1C, eaf-1, emb-5, RNA Polymerase II holoenzyme complex (hyperphosphorylated):TFIIF complex, Elongin Complex, NELF complex, Ghost homologue of MLLT1, FACT complex, fcp-1, DSIF complex
Evidence (PubMed): 11313499, 11313498
Follows, from another pathway: Recruitment of elongation factors to form elongation complex (in Formation of RNA Pol II elongation complex)
Next: step 2
Leads on, in another pathway, to: 7-14 nt. Backtracking of Pol II complex on the template leading to elongation arrest (in RNA Polymerase II Pre-transcription Events); 2-4 nt.backtracking of Pol II complex on the template leading to elongation pausing (in RNA Polymerase II Pre-transcription Events)

Reaction 2: Pol II elongation complex moves on the template as transcript elongates
Equation: Processive elongation complex + NTP => Elongation complex prior to separation + NTP
Compartment: nucleoplasm
Where:
  Elongation complex prior to separation = complex of ell-1, Elongating transcript prior to separation, IWS1 (F13B12.1), P-TEFb complex, Ghost homologue of MLLT3, Ghost homologue of AFF4, TCEA1 (T24H10.1), eaf-1, NTP, PAF1C, eaf-1, emb-5, RNA Polymerase II holoenzyme complex (hyperphosphorylated):TFIIF complex, Elongin Complex, NELF complex, Ghost homologue of MLLT1, FACT complex, fcp-1, DSIF complex
Evidence (PubMed): 12676794
Follows, from another pathway: Resumption of elongation after recovery from pausing (in RNA Polymerase II Pre-transcription Events); TFIIS-mediated recovery of elongation from arrest (in RNA Polymerase II Pre-transcription Events)
Next: step 3

Reaction 3: Separation of elongating transcript from template
Equation: Elongation complex prior to separation => Elongation complex with separated and uncleaved transcript
Compartment: nucleoplasm
Where:
  Elongation complex with separated and uncleaved transcript = complex of ell-1, IWS1 (F13B12.1), P-TEFb complex, Ghost homologue of MLLT3, Ghost homologue of AFF4, TCEA1 (T24H10.1), eaf-1, NTP, PAF1C, eaf-1, emb-5, Elongating transcript prior to cleavage, RNA Polymerase II holoenzyme complex (hyperphosphorylated):TFIIF complex, Elongin Complex, NELF complex, Ghost homologue of MLLT1, FACT complex, fcp-1, DSIF complex
Evidence (PubMed): 12676794

Participating genes (sub-pathways included) (48): F02E9.10, F13B12.1, T24H10.1, ama-1, ccnk-1, cdc-73, cdk-7, cdk-9, cit-1.1, cit-1.2, ctr-9, cyh-1, eaf-1, elb-1, elc-1, ell-1, emb-5, fcp-1, gtf-2F1, gtf-2F2, gtf-2H1, gtf-2H2C, gtf-2H3, gtf-2H4, gtf-2H5, hmg-4, leo-1, mnat-1, ncbp-1, ncbp-2, pafo-1, rpb-10, rpb-11, rpb-12, rpb-2, rpb-3, rpb-4, rpb-5, rpb-6, rpb-7, rpb-8, rpb-9, spt-16, spt-4, spt-5, tceb-3, xpb-1, xpd-1